# Infantile Liver Failure Syndrome 2

Organism: Mus musculus
Source: Rat Genome Database disease ontology annotations
Evidence codes: ISO sequence orthology

Genes annotated directly (1):
- Nbas (neuroblastoma amplified sequence): ISO from OMIM; ISO from ClinVar PMID:16199547

Identifier: DOID:9007272
Synonyms: FEVER-ASSOCIATED ACUTE INFANTILE LIVER FAILURE SYNDROME; ILFS2
Parent terms: is a infantile liver failure syndrome
